MAPK signaling pathway - fly - Desmodus rotundus (common vampire bat)
KEGG pathway dro04013
Organism: Desmodus rotundus (common vampire bat) (Eukaryotes > Animals > Mammals > Chiroptera)
Derived from the reference map by orthology, which does not show that the pathway is active here.
Class: Environmental Information Processing > Signal transduction

The mitogen-activated protein kinase (MAPK) signaling cascades that are highly conserved from yeast to mammals use protein phosphorylation to convey signals intracellularly, and play a crucial role in mitosis, apoptosis, motility and metabolism. In fruit fly, three major classes of MAPK pathways have been distinguished with little or no redundancy, including extracellular signal-regulated kinase (ERK) / Rolled, c-Jun N-terminal kinase (JNK) / Bsk, and p38 kinase. Signals from growth factors or mitogens are dominantly transduced by the ERK pathway, whereas the JNK and p38 pathways are activated mostly by environmental stresses. The MAPK signaling cascades are typically linked to regulation of gene expression, because transcription factors are often the targets of regulatory phosphorylation events.

## Interactions and regulation (reference wiring, genes placed by orthology)
* Key: -> activation, -| inhibition, => induced expression, =| repressed expression, --- binding, -+- dissociation, ..> indirect effect, -/- lost interaction, ... state change.
* EGFR -> SHC1
* SHC1 -> SOS1/SOS2
* SOS1/SOS2 -> KRAS/112304041 [KRAS]
* KRAS/112304041 [KRAS] -> BRAF
* BRAF --- YWHAQ/YWHAB/YWHAZ
* BRAF phosphorylates MAP2K1
* MAP2K1 phosphorylates MAPK1/MAPK3
* MAPK1/MAPK3 -| CIC; TLE3 group (TLE3, TLE1, TLE2, TLE6, 112304410 [GRO]); ETV7/ETV6 (phosphorylation)
* MAPK1/MAPK3 phosphorylates ETS1
* ETS1 => PROX1
* TLE3 group =| NR2E1
* CIC =| NR2E1
* ETV7/ETV6 =| PROX1
* RASA1 -| KRAS/112304041 [KRAS]
* ROS1 -> GRB2; PTPN11
* GRB2 -> SOS1/SOS2
* PTPN11 -> GRB2
* SPRY2 -| GRB2
* SPRY2 -> RASA3
* RASA3 -| KRAS/112304041 [KRAS]
* PPP2CB/PPP2CA dephosphorylates KSR2 and BRAF
* KSR2 --- YWHAQ/YWHAB/YWHAZ
* CNKSR2 -> BRAF
* CNKSR2 --- SAMD10/SAMD12
* IPO7 -> MAPK1/MAPK3
* XPO1 -| ETV7/ETV6
* SIAH1 --- TBL1XR1/TBL1X
* SIAH1 -> UBE2D1 group (UBE2D1, UBE2D4, UBE2D3, UBE2D2, 112303903 [UBE2D], 112309039 [UBE2D], 112310041 [UBE2D], 112315104 [UBE2D], 112315105 [UBE2D], 112315114 [UBE2D], 112315115 [UBE2D], 112315121 [UBE2D], 112315122 [UBE2D], 112315123 [UBE2D], 112323091 [UBE2D])
* FRK phosphorylates DOK2
* SRC phosphorylates DOK2
* TEC phosphorylates DOK2
* RREB1 -| JUN
* JUN => BMP4; PFN4 group (PFN4, PFN2, PFN1, PFN3); DUSP10
* DUSP10 -| MAPK9/MAPK8/MAPK10 (dephosphorylation)
* MAPK9/MAPK8/MAPK10 phosphorylates JUN
* MAPK9/MAPK8/MAPK10 -| ETV7/ETV6 (phosphorylation)
* ETV7/ETV6 =| BMP4; PFN4 group; DUSP10
* RAC1 -> TNIK; MAP3K9
* TNIK phosphorylates MAP3K9 and MAP3K7
* TNIK --- TRAF6
* TRAF6 --- MAP3K7
* MAP3K7 phosphorylates MAP2K7 and MAP2K4
* MAP2K4 phosphorylates MAPK9/MAPK8/MAPK10
* MAP2K7 phosphorylates MAPK9/MAPK8/MAPK10
* MAP3K9 phosphorylates MAP2K7
* PPM1B -| MAP3K9; MAP3K7 (dephosphorylation)
* STRN3/STRN/STRN4 --- MAPK9/MAPK8/MAPK10; MAP2K7; JUN
* CYLD -> TRAF6
* TAB2 --- TRAF6; MAP3K7
* MAP3K4 phosphorylates MAP2K3
* MAP2K3 phosphorylates MAPK14 group (MAPK14, MAPK13, MAPK12, MAPK11)
* MAPK14 group phosphorylates ATF2 and MEF2A
* MAPK14 group => TBX2 (indirect effect)
* ATF2 => DUOX2/DUOX1
* MEF2A => SOD2
* MAP3K5 phosphorylates MAP2K3
* MAP3K7 phosphorylates MAP2K3
* MAP3K9 phosphorylates MAP2K3
* BMP4 -> BMPR1B
* BMPR1B ..> MAPK14 group

## Genes
* ETS1 (112301871): C-ets-1 [K02678]
* SOS1 (112297971): son of sevenless homolog 1 isoform X1 [K03099]
* SOS2 (112310995): son of sevenless homolog 2 [K03099]
* TRAF6 (112303407): TNF receptor-associated factor 6 isoform X1 [K03175; EC 2.3.2.27]
* ETV7 (112302377): ETS translocation variant 6/7 [K03211]
* ETV6 (112318427): ETS translocation variant 6/7 [K03211]
* RASA1 (112307544): ras GTPase-activating protein 1 [K04352]
* EGFR (112306912): epidermal growth factor receptor [K04361; EC 2.7.10.1]
* GRB2 (112298645): growth factor receptor-bound protein 2 [K04364]
* BRAF (112299790): serine/threonine-protein kinase B-raf [K04365; EC 2.7.11.1]
* MAP2K1 (112311345): dual specificity mitogen-activated protein kinase kinase 1 [K04368; EC 2.7.12.2]
* MAPK1 (112301746): mitogen-activated protein kinase 1 [K04371; EC 2.7.11.24]
* MAPK3 (112304801): mitogen-activated protein kinase 3 [K04371; EC 2.7.11.24]
* PPP2CB (112306709): serine/threonine-protein phosphatase 2A catalytic subunit beta isoform [K04382; EC 3.1.3.16]
* PPP2CA (112318081): serine/threonine-protein phosphatase 2A catalytic subunit alpha isoform [K04382; EC 3.1.3.16]
* RAC1 (112319549): ras-related C3 botulinum toxin substrate 1 [K04392]
* TAB2 (112297111): TGF-beta-activated kinase 1 and MAP3K7-binding protein 2 [K04404]
* MAP3K9 (112311900): mitogen-activated protein kinase kinase kinase 9 isoform X1 [K04417; EC 2.7.11.25]
* MAP3K5 (112297079): mitogen-activated protein kinase kinase kinase 5 [K04426; EC 2.7.11.25]
* MAP3K7 (112296959): mitogen-activated protein kinase kinase kinase 7 isoform X1 [K04427; EC 2.7.11.25]
* MAP3K4 (112297294): mitogen-activated protein kinase kinase kinase 4 [K04428; EC 2.7.11.25]
* MAP2K4 (112308830): dual specificity mitogen-activated protein kinase kinase 4 [K04430; EC 2.7.12.2]
* MAP2K7 (112305131): dual specificity mitogen-activated protein kinase kinase 7 isoform X1 [K04431; EC 2.7.12.2]
* MAP2K3 (112308621): dual specificity mitogen-activated protein kinase kinase 3 [K04432; EC 2.7.12.2]
* MAPK9 (112296379): mitogen-activated protein kinase 9 isoform X1 [K04440; EC 2.7.11.24]
* MAPK8 (112305558): mitogen-activated protein kinase 8 isoform X1 [K04440; EC 2.7.11.24]
* MAPK10 (112317841): mitogen-activated protein kinase 10 isoform X1 [K04440; EC 2.7.11.24]
* MAPK14 (112302047): mitogen-activated protein kinase 14 isoform X1 [K04441; EC 2.7.11.24]
* MAPK13 (112302140): mitogen-activated protein kinase 13 [K04441; EC 2.7.11.24]
* MAPK12 (112321896): mitogen-activated protein kinase 12 [K04441; EC 2.7.11.24]
* MAPK11 (112322057): mitogen-activated protein kinase 11-like [K04441; EC 2.7.11.24]
* JUN (112314642): LOW QUALITY PROTEIN: transcription factor AP-1 [K04448]
* ATF2 (112305718): cyclic AMP-dependent transcription factor ATF-2 isoform X1 [K04450]
* PPM1B (112297955): protein phosphatase 1B isoform X1 [K04461; EC 3.1.3.16]
* TLE3 (112301630): transducin-like enhancer protein 3 isoform X1 [K04497]
* 112304410: transducin-like enhancer protein 4 [K04497]
* TLE1 (112304440): transducin-like enhancer protein 1 isoform X1 [K04497]
* TLE2 (112312355): transducin-like enhancer protein 2 isoform X1 [K04497]
* TLE6 (112312567): transducin-like enhancer protein 6 [K04497]
* SIAH1 (112296689): E3 ubiquitin-protein ligase SIAH1 [K04506; EC 2.3.2.27]
* TBL1XR1 (112307606): transducin (beta)-like 1 [K04508]
* TBL1X (112313413): transducin (beta)-like 1 [K04508]
* SOD2 (112297154): superoxide dismutase [Mn], mitochondrial [K04564; EC 1.15.1.1]
* BMP4 (112311413): bone morphogenetic protein 4 [K04662]
* ROS1 (112297235): proto-oncogene tyrosine-protein kinase ROS [K05088; EC 2.7.10.1]
* SRC (112303920): proto-oncogene tyrosine-protein kinase Src [K05704; EC 2.7.10.2]
* PFN4 (112297747): profilin-4 [K05759]
* PFN2 (112300989): profilin-2 isoform X1 [K05759]
* PFN1 (112308618): profilin-1 [K05759]
* PFN3 (112320350): profilin-3 [K05759]
* SHC1 (112316734): LOW QUALITY PROTEIN: SHC-transforming protein 1 [K06279]
* 112303903: ubiquitin-conjugating enzyme E2-17 kDa-like isoform X1 [K06689; EC 2.3.2.23]
* UBE2D1 (112305595): ubiquitin-conjugating enzyme E2 D1 [K06689; EC 2.3.2.23]
* UBE2D4 (112306991): ubiquitin-conjugating enzyme E2 D4 [K06689; EC 2.3.2.23]
* 112309039: ubiquitin-conjugating enzyme E2 D2-like [K06689; EC 2.3.2.23]
* 112310041: ubiquitin-conjugating enzyme E2-17 kDa-like [K06689; EC 2.3.2.23]
* 112315104: ubiquitin-conjugating enzyme E2-17 kDa-like [K06689; EC 2.3.2.23]
* 112315105: ubiquitin-conjugating enzyme E2-17 kDa-like [K06689; EC 2.3.2.23]
* 112315114: ubiquitin-conjugating enzyme E2-17 kDa-like [K06689; EC 2.3.2.23]
* 112315115: ubiquitin-conjugating enzyme E2 D2-like [K06689; EC 2.3.2.23]
* 112315121: ubiquitin-conjugating enzyme E2 D2-like [K06689; EC 2.3.2.23]
* 112315122: ubiquitin-conjugating enzyme E2-17 kDa-like [K06689; EC 2.3.2.23]
* 112315123: ubiquitin-conjugating enzyme E2 D2-like [K06689; EC 2.3.2.23]
* UBE2D3 (112317649): ubiquitin-conjugating enzyme E2 D3 [K06689; EC 2.3.2.23]
* UBE2D2 (112317973): ubiquitin-conjugating enzyme E2 D2 [K06689; EC 2.3.2.23]
* 112323091: ubiquitin-conjugating enzyme E2 D3-like [K06689; EC 2.3.2.23]
* PTPN11 (112310448): tyrosine-protein phosphatase non-receptor type 11 [K07293; EC 3.1.3.48]
* TEC (112316881): tyrosine-protein kinase Tec [K07364; EC 2.7.10.2]
* 112304041: GTPase KRas [K07827]
* KRAS (112318275): LOW QUALITY PROTEIN: GTPase KRas [K07827]
* NR2E1 (112297222): nuclear receptor subfamily 2 group E member 1 [K08545]
* CYLD (112296684): ubiquitin carboxyl-terminal hydrolase CYLD [K08601; EC 3.4.19.12]
* TNIK (112307444): TRAF2 and NCK-interacting protein kinase [K08840; EC 2.7.11.1]
* FRK (112297025): tyrosine-protein kinase FRK [K08892; EC 2.7.10.2]
* MEF2A (112305862): myocyte-specific enhancer factor 2A isoform X1 [K09260]
* TBX2 (112316397): T-box protein 2 [K10176]
* RASA3 (112321496): Ras GTPase-activating protein 3 [K12380]
* DUOX2 (112311051): dual oxidase 2 [K13411; EC 1.6.3.1, 1.11.1.-]
* DUOX1 (112311507): dual oxidase 1 [K13411; EC 1.6.3.1, 1.11.1.-]
* BMPR1B (112317823): bone morphogenetic protein receptor type-1B [K13578; EC 2.7.11.30]
* XPO1 (112297894): exportin-1 [K14290]
* YWHAQ (112297709): 14-3-3 protein theta [K16197]
* YWHAB (112303830): 14-3-3 protein beta/alpha [K16197]
* YWHAZ (112315411): 14-3-3 protein zeta/delta [K16197]
* SPRY2 (112310803): protein sprouty homolog 2 [K17383]
* CNKSR2 (112313284): connector enhancer of kinase suppressor of ras 2 [K17536]
* STRN3 (112296543): striatin-3 isoform X1 [K17608]
* STRN (112297828): striatin [K17608]
* STRN4 (112312896): striatin-4 isoform X1 [K17608]
* KSR2 (112310738): kinase suppressor of Ras 2 [K18529; EC 2.7.11.1]
* RREB1 (112297532): ras-responsive element-binding protein 1 [K20210]
* PROX1 (112296663): prospero homeobox 1 [K20211]
* DUSP10 (112318760): dual specificity protein phosphatase 10 [K20216; EC 3.1.3.16, 3.1.3.48]
* IPO7 (112303244): importin-7 isoform X1 [K20223]
* CIC (112320095): capicua transcriptional repressor [K20225]
* DOK2 (112304945): docking protein 2 [K20234]
* SAMD10 (112304055): sterile alpha motif domain-containing protein 10/12 [K28209]
* SAMD12 (112315532): sterile alpha motif domain-containing protein 10/12 [K28209]
